Galactose metabolism in Sapajus apella

Class: Carbohydrate metabolism. Proteins placed by automatic annotation (unreviewed entries).

Member: aldose 1-epimerase (EC 5.1.3.3). Genes: GALM (A0A6J3EKR2)
  alpha-D-glucose = beta-D-glucose [RHEA:10264]
  alpha-D-galactose = beta-D-galactose [RHEA:28675]
Member: UDP-glucose--hexose-1-phosphate uridylyltransferase (EC 2.7.7.12). Genes: GALT (A0A6J3JLE9)
  alpha-D-galactose 1-phosphate + UDP-alpha-D-glucose = alpha-D-glucose 1-phosphate + UDP-alpha-D-galactose [RHEA:13989]
Member: UDP-glucose 4-epimerase (EC 5.1.3.2); UDP-N-acetylglucosamine 4-epimerase (EC 5.1.3.7). Genes: GALE (A0A6J3JQB0)
  UDP-alpha-D-glucose = UDP-alpha-D-galactose [RHEA:22168]
  UDP-N-acetyl-alpha-D-glucosamine = UDP-N-acetyl-alpha-D-galactosamine [RHEA:20517]
